Pathway: Ribosome - Ptychodera flava
KEGG pathway pfll03010
Organism: Ptychodera flava (Eukaryotes > Animals > other Deuterostomes > Hemichordates)
Projected from a reference pathway through KEGG orthologs, so not all of it need apply to this organism.
Class: Genetic Information Processing > Translation

## Genes
  139137845: small subunit ribosomal RNA [K01979]
  139137846: small subunit ribosomal RNA [K01979]
  139137847: large subunit ribosomal RNA [K01982]
  139137848: large subunit ribosomal RNA [K01982]
  139126712: 5S ribosomal RNA [K01981]
  139126713: 5S ribosomal RNA [K01981]
  139126714: 5S ribosomal RNA [K01981]
  139126715: 5S ribosomal RNA [K01981]
  139126716: 5S ribosomal RNA [K01981]
  139126717: 5S ribosomal RNA [K01981]
  139126719: 5S ribosomal RNA [K01981]
  139126720: 5S ribosomal RNA [K01981]
  139126721: 5S ribosomal RNA [K01981]
  139126722: 5S ribosomal RNA [K01981]
  139126723: 5S ribosomal RNA [K01981]
  139126724: 5S ribosomal RNA [K01981]
  139126725: 5S ribosomal RNA [K01981]
  139126726: 5S ribosomal RNA [K01981]
  139126727: 5S ribosomal RNA [K01981]
  139126728: 5S ribosomal RNA [K01981]
  139126730: 5S ribosomal RNA [K01981]
  139126731: 5S ribosomal RNA [K01981]
  139126732: 5S ribosomal RNA [K01981]
  139126733: 5S ribosomal RNA [K01981]
  139126734: 5S ribosomal RNA [K01981]
  139126735: 5S ribosomal RNA [K01981]
  139126736: 5S ribosomal RNA [K01981]
  139126737: 5S ribosomal RNA [K01981]
  139126738: 5S ribosomal RNA [K01981]
  139126739: 5S ribosomal RNA [K01981]
  139126740: 5S ribosomal RNA [K01981]
  139126741: 5S ribosomal RNA [K01981]
  139126742: 5S ribosomal RNA [K01981]
  139126743: 5S ribosomal RNA [K01981]
  139126744: 5S ribosomal RNA [K01981]
  139126746: 5S ribosomal RNA [K01981]
  139126747: 5S ribosomal RNA [K01981]
  139126748: 5S ribosomal RNA [K01981]
  139126749: 5S ribosomal RNA [K01981]
  139126750: 5S ribosomal RNA [K01981]
  139126751: 5S ribosomal RNA [K01981]
  139126752: 5S ribosomal RNA [K01981]
  139126753: 5S ribosomal RNA [K01981]
  139126754: 5S ribosomal RNA [K01981]
  139126755: 5S ribosomal RNA [K01981]
  139126757: 5S ribosomal RNA [K01981]
  139126758: 5S ribosomal RNA [K01981]
  139126759: 5S ribosomal RNA [K01981]
  139126760: 5S ribosomal RNA [K01981]
  139126761: 5S ribosomal RNA [K01981]
  139126762: 5S ribosomal RNA [K01981]
  139126763: 5S ribosomal RNA [K01981]
  139126764: 5S ribosomal RNA [K01981]
  139126765: 5S ribosomal RNA [K01981]
  139126766: 5S ribosomal RNA [K01981]
  139126768: 5S ribosomal RNA [K01981]
  139126769: 5S ribosomal RNA [K01981]
  139126770: 5S ribosomal RNA [K01981]
  139126773: 5S ribosomal RNA [K01981]
  139126774: 5S ribosomal RNA [K01981]
  139126775: 5S ribosomal RNA [K01981]
  139126776: 5S ribosomal RNA [K01981]
  139126777: 5S ribosomal RNA [K01981]
  139126778: 5S ribosomal RNA [K01981]
  139126779: 5S ribosomal RNA [K01981]
  139126780: 5S ribosomal RNA [K01981]
  139126781: 5S ribosomal RNA [K01981]
  139126782: 5S ribosomal RNA [K01981]
  139126784: 5S ribosomal RNA [K01981]
  139126785: 5S ribosomal RNA [K01981]
  139126786: 5S ribosomal RNA [K01981]
  139126787: 5S ribosomal RNA [K01981]
  139126788: 5S ribosomal RNA [K01981]
  139126789: 5S ribosomal RNA [K01981]
  139126790: 5S ribosomal RNA [K01981]
  139126791: 5S ribosomal RNA [K01981]
  139126792: 5S ribosomal RNA [K01981]
  139126793: 5S ribosomal RNA [K01981]
  139126794: 5S ribosomal RNA [K01981]
  139126795: 5S ribosomal RNA [K01981]
  139126796: 5S ribosomal RNA [K01981]
  139126797: 5S ribosomal RNA [K01981]
  139126798: 5S ribosomal RNA [K01981]
  139126800: 5S ribosomal RNA [K01981]
  139126801: 5S ribosomal RNA [K01981]
  139126802: 5S ribosomal RNA [K01981]
  139126803: 5S ribosomal RNA [K01981]
  139126804: 5S ribosomal RNA [K01981]
  139126805: 5S ribosomal RNA [K01981]
  139126806: 5S ribosomal RNA [K01981]
  139126807: 5S ribosomal RNA [K01981]
  139126808: 5S ribosomal RNA [K01981]
  139126809: 5S ribosomal RNA [K01981]
  139126810: 5S ribosomal RNA [K01981]
  139126811: 5S ribosomal RNA [K01981]
  139126812: 5S ribosomal RNA [K01981]
  139126813: 5S ribosomal RNA [K01981]
  139126814: 5S ribosomal RNA [K01981]
  139126816: 5S ribosomal RNA [K01981]
  139126817: 5S ribosomal RNA [K01981]
  139126818: 5S ribosomal RNA [K01981]
  139126819: 5S ribosomal RNA [K01981]
  139134168: 5S ribosomal RNA [K01981]
  139146393: 5S ribosomal RNA [K01981]
  139146394: 5S ribosomal RNA [K01981]
  139146395: 5S ribosomal RNA [K01981]
  139146397: 5S ribosomal RNA [K01981]
  139146398: 5S ribosomal RNA [K01981]
  139146399: 5S ribosomal RNA [K01981]
  139146400: 5S ribosomal RNA [K01981]
  139146401: 5S ribosomal RNA [K01981]
  139146402: 5S ribosomal RNA [K01981]
  139146403: 5S ribosomal RNA [K01981]
  139146404: 5S ribosomal RNA [K01981]
  139146405: 5S ribosomal RNA [K01981]
  139146406: 5S ribosomal RNA [K01981]
  139146407: 5S ribosomal RNA [K01981]
  139146408: 5S ribosomal RNA [K01981]
  139146409: 5S ribosomal RNA [K01981]
  139146410: 5S ribosomal RNA [K01981]
  139146411: 5S ribosomal RNA [K01981]
  139146413: 5S ribosomal RNA [K01981]
  139146414: 5S ribosomal RNA [K01981]
  139146415: 5S ribosomal RNA [K01981]
  139146416: 5S ribosomal RNA [K01981]
  139146417: 5S ribosomal RNA [K01981]
  139146418: 5S ribosomal RNA [K01981]
  139146419: 5S ribosomal RNA [K01981]
  139146420: 5S ribosomal RNA [K01981]
  139146421: 5S ribosomal RNA [K01981]
  139146422: 5S ribosomal RNA [K01981]
  139146423: 5S ribosomal RNA [K01981]
  139146424: 5S ribosomal RNA [K01981]
  139146425: 5S ribosomal RNA [K01981]
  139146426: 5S ribosomal RNA [K01981]
  139146427: 5S ribosomal RNA [K01981]
  139146429: 5S ribosomal RNA [K01981]
  139146430: 5S ribosomal RNA [K01981]
  139146431: 5S ribosomal RNA [K01981]
  139146432: 5S ribosomal RNA [K01981]
  139146433: 5S ribosomal RNA [K01981]
  139146434: 5S ribosomal RNA [K01981]
  139146435: 5S ribosomal RNA [K01981]
  139146436: 5S ribosomal RNA [K01981]
  139146437: 5S ribosomal RNA [K01981]
  139146438: 5S ribosomal RNA [K01981]
  139146439: 5S ribosomal RNA [K01981]
  139146440: 5S ribosomal RNA [K01981]
  139146441: 5S ribosomal RNA [K01981]
  139146442: 5S ribosomal RNA [K01981]
  139146443: 5S ribosomal RNA [K01981]
  139146445: 5S ribosomal RNA [K01981]
  139146446: 5S ribosomal RNA [K01981]
  139146447: 5S ribosomal RNA [K01981]
  139146448: 5S ribosomal RNA [K01981]
  139146449: 5S ribosomal RNA [K01981]
  139146450: 5S ribosomal RNA [K01981]
  139146451: 5S ribosomal RNA [K01981]
  139146452: 5S ribosomal RNA [K01981]
  139146453: 5S ribosomal RNA [K01981]
  139146454: 5S ribosomal RNA [K01981]
  139146455: 5S ribosomal RNA [K01981]
  139146456: 5S ribosomal RNA [K01981]
  139146457: 5S ribosomal RNA [K01981]
  139146458: 5S ribosomal RNA [K01981]
  139146459: 5S ribosomal RNA [K01981]
  139146461: 5S ribosomal RNA [K01981]
  139146462: 5S ribosomal RNA [K01981]
  139146463: 5S ribosomal RNA [K01981]
  139146464: 5S ribosomal RNA [K01981]
  139146465: 5S ribosomal RNA [K01981]
  139146466: 5S ribosomal RNA [K01981]
  139146467: 5S ribosomal RNA [K01981]
  139146468: 5S ribosomal RNA [K01981]
  139146469: 5S ribosomal RNA [K01981]
  139146470: 5S ribosomal RNA [K01981]
  139146472: 5S ribosomal RNA [K01981]
  139146473: 5S ribosomal RNA [K01981]
  139146474: 5S ribosomal RNA [K01981]
  139146475: 5S ribosomal RNA [K01981]
  139146476: 5S ribosomal RNA [K01981]
  139146477: 5S ribosomal RNA [K01981]
  139146478: 5S ribosomal RNA [K01981]
  139146479: 5S ribosomal RNA [K01981]
  139146480: 5S ribosomal RNA [K01981]
  139146481: 5S ribosomal RNA [K01981]
  139146483: 5S ribosomal RNA [K01981]
  139146484: 5S ribosomal RNA [K01981]
  139146485: 5S ribosomal RNA [K01981]
  139146486: 5S ribosomal RNA [K01981]
  139146487: 5S ribosomal RNA [K01981]
  139146488: 5S ribosomal RNA [K01981]
  139146489: 5S ribosomal RNA [K01981]
  139146490: 5S ribosomal RNA [K01981]
  139146491: 5S ribosomal RNA [K01981]
  139146492: 5S ribosomal RNA [K01981]
  139146494: 5S ribosomal RNA [K01981]
  139146495: 5S ribosomal RNA [K01981]
  139146496: 5S ribosomal RNA [K01981]
  139146497: 5S ribosomal RNA [K01981]
  139146498: 5S ribosomal RNA [K01981]
  139146499: 5S ribosomal RNA [K01981]
  139146500: 5S ribosomal RNA [K01981]
  139146501: 5S ribosomal RNA [K01981]
  139146502: 5S ribosomal RNA [K01981]
  139146503: 5S ribosomal RNA [K01981]
  139146506: 5S ribosomal RNA [K01981]
  139146507: 5S ribosomal RNA [K01981]
  139146508: 5S ribosomal RNA [K01981]
  139146509: 5S ribosomal RNA [K01981]
  139146510: 5S ribosomal RNA [K01981]
  139146511: 5S ribosomal RNA [K01981]
  139146512: 5S ribosomal RNA [K01981]
  139146513: 5S ribosomal RNA [K01981]
  139146514: 5S ribosomal RNA [K01981]
  139146515: 5S ribosomal RNA [K01981]
  139146517: 5S ribosomal RNA [K01981]
  139146518: 5S ribosomal RNA [K01981]
  139146519: 5S ribosomal RNA [K01981]
  139146520: 5S ribosomal RNA [K01981]
  139146521: 5S ribosomal RNA [K01981]
  139146522: 5S ribosomal RNA [K01981]
  139146523: 5S ribosomal RNA [K01981]
  139146524: 5S ribosomal RNA [K01981]
  139146525: 5S ribosomal RNA [K01981]
  139146526: 5S ribosomal RNA [K01981]
  139146528: 5S ribosomal RNA [K01981]
  139146529: 5S ribosomal RNA [K01981]
  139146530: 5S ribosomal RNA [K01981]
  139146531: 5S ribosomal RNA [K01981]
  139146532: 5S ribosomal RNA [K01981]
  139146533: 5S ribosomal RNA [K01981]
  139146534: 5S ribosomal RNA [K01981]
  139146535: 5S ribosomal RNA [K01981]
  139146536: 5S ribosomal RNA [K01981]
  139146537: 5S ribosomal RNA [K01981]
  139146539: 5S ribosomal RNA [K01981]
  139146540: 5S ribosomal RNA [K01981]
  139146541: 5S ribosomal RNA [K01981]
  139146542: 5S ribosomal RNA [K01981]
  139146543: 5S ribosomal RNA [K01981]
  139146544: 5S ribosomal RNA [K01981]
  139146545: 5S ribosomal RNA [K01981]
  139146546: 5S ribosomal RNA [K01981]
  139146547: 5S ribosomal RNA [K01981]
  139146548: 5S ribosomal RNA [K01981]
  139146550: 5S ribosomal RNA [K01981]
  139146551: 5S ribosomal RNA [K01981]
  139146552: 5S ribosomal RNA [K01981]
  139146553: 5S ribosomal RNA [K01981]
  139146554: 5S ribosomal RNA [K01981]
  139146555: 5S ribosomal RNA [K01981]
  139146556: 5S ribosomal RNA [K01981]
  139146557: 5S ribosomal RNA [K01981]
  139146558: 5S ribosomal RNA [K01981]
  139146559: 5S ribosomal RNA [K01981]
  139146561: 5S ribosomal RNA [K01981]
  139146562: 5S ribosomal RNA [K01981]
  139146563: 5S ribosomal RNA [K01981]
  139146564: 5S ribosomal RNA [K01981]
  139146565: 5S ribosomal RNA [K01981]
  139146566: 5S ribosomal RNA [K01981]
  139146567: 5S ribosomal RNA [K01981]
  139146568: 5S ribosomal RNA [K01981]
  139146569: 5S ribosomal RNA [K01981]
  139146570: 5S ribosomal RNA [K01981]
  139146572: 5S ribosomal RNA [K01981]
  139146573: 5S ribosomal RNA [K01981]
  139146574: 5S ribosomal RNA [K01981]
  139146575: 5S ribosomal RNA [K01981]
  139146576: 5S ribosomal RNA [K01981]
  139146577: 5S ribosomal RNA [K01981]
  139146578: 5S ribosomal RNA [K01981]
  139146579: 5S ribosomal RNA [K01981]
  139146580: 5S ribosomal RNA [K01981]
  139146581: 5S ribosomal RNA [K01981]
  139146583: 5S ribosomal RNA [K01981]
  139146584: 5S ribosomal RNA [K01981]
  139146585: 5S ribosomal RNA [K01981]
  139146586: 5S ribosomal RNA [K01981]
  139146587: 5S ribosomal RNA [K01981]
  139146588: 5S ribosomal RNA [K01981]
  139146589: 5S ribosomal RNA [K01981]
  139146590: 5S ribosomal RNA [K01981]
  139146591: 5S ribosomal RNA [K01981]
  139146592: 5S ribosomal RNA [K01981]
  139146594: 5S ribosomal RNA [K01981]
  139146595: 5S ribosomal RNA [K01981]
  139146596: 5S ribosomal RNA [K01981]
  139146597: 5S ribosomal RNA [K01981]
  139146598: 5S ribosomal RNA [K01981]
  139146599: 5S ribosomal RNA [K01981]
  139146600: 5S ribosomal RNA [K01981]
  139146601: 5S ribosomal RNA [K01981]
  139146602: 5S ribosomal RNA [K01981]
  139146603: 5S ribosomal RNA [K01981]
  139146605: 5S ribosomal RNA [K01981]
  139146606: 5S ribosomal RNA [K01981]
  139146607: 5S ribosomal RNA [K01981]
  139146608: 5S ribosomal RNA [K01981]
  139146609: 5S ribosomal RNA [K01981]
  139146610: 5S ribosomal RNA [K01981]
  139146611: 5S ribosomal RNA [K01981]
  139146612: 5S ribosomal RNA [K01981]
  139146613: 5S ribosomal RNA [K01981]
  139146614: 5S ribosomal RNA [K01981]
  139146616: 5S ribosomal RNA [K01981]
  139146617: 5S ribosomal RNA [K01981]
  139146618: 5S ribosomal RNA [K01981]
  139146619: 5S ribosomal RNA [K01981]
  139146620: 5S ribosomal RNA [K01981]
  139146621: 5S ribosomal RNA [K01981]
  139146622: 5S ribosomal RNA [K01981]
  139146623: 5S ribosomal RNA [K01981]
  139146624: 5S ribosomal RNA [K01981]
  139146625: 5S ribosomal RNA [K01981]
  139146627: 5S ribosomal RNA [K01981]
  139146628: 5S ribosomal RNA [K01981]
  139146629: 5S ribosomal RNA [K01981]
  139146630: 5S ribosomal RNA [K01981]
  139146631: 5S ribosomal RNA [K01981]
  139146632: 5S ribosomal RNA [K01981]
  139146633: 5S ribosomal RNA [K01981]
  139146634: 5S ribosomal RNA [K01981]
  139146635: 5S ribosomal RNA [K01981]
  139146636: 5S ribosomal RNA [K01981]
  139146638: 5S ribosomal RNA [K01981]
  139146639: 5S ribosomal RNA [K01981]
  139146640: 5S ribosomal RNA [K01981]
  139146641: 5S ribosomal RNA [K01981]
  139146642: 5S ribosomal RNA [K01981]
  139146643: 5S ribosomal RNA [K01981]
  139146644: 5S ribosomal RNA [K01981]
  139146645: 5S ribosomal RNA [K01981]
  139146646: 5S ribosomal RNA [K01981]
  139146647: 5S ribosomal RNA [K01981]
  139146649: 5S ribosomal RNA [K01981]
  139146650: 5S ribosomal RNA [K01981]
  139146651: 5S ribosomal RNA [K01981]
  139146652: 5S ribosomal RNA [K01981]
  139146653: 5S ribosomal RNA [K01981]
  139146654: 5S ribosomal RNA [K01981]
  139146655: 5S ribosomal RNA [K01981]
  139146656: 5S ribosomal RNA [K01981]
  139146657: 5S ribosomal RNA [K01981]
  139146658: 5S ribosomal RNA [K01981]
  139146660: 5S ribosomal RNA [K01981]
  139146661: 5S ribosomal RNA [K01981]
  139146662: 5S ribosomal RNA [K01981]
  139146663: 5S ribosomal RNA [K01981]
  139146664: 5S ribosomal RNA [K01981]
  139146665: 5S ribosomal RNA [K01981]
  139146666: 5S ribosomal RNA [K01981]
  139146667: 5S ribosomal RNA [K01981]
  139146668: 5S ribosomal RNA [K01981]
  139146669: 5S ribosomal RNA [K01981]
  139146672: 5S ribosomal RNA [K01981]
  139146673: 5S ribosomal RNA [K01981]
  139146674: 5S ribosomal RNA [K01981]
  139146675: 5S ribosomal RNA [K01981]
  139146676: 5S ribosomal RNA [K01981]
  139146677: 5S ribosomal RNA [K01981]
  139146678: 5S ribosomal RNA [K01981]
  139146679: 5S ribosomal RNA [K01981]
  139146680: 5S ribosomal RNA [K01981]
  139146681: 5S ribosomal RNA [K01981]
  139146683: 5S ribosomal RNA [K01981]
  139146684: 5S ribosomal RNA [K01981]
  139146685: 5S ribosomal RNA [K01981]
  139146686: 5S ribosomal RNA [K01981]
  139146687: 5S ribosomal RNA [K01981]
  139146688: 5S ribosomal RNA [K01981]
  139146689: 5S ribosomal RNA [K01981]
  139146690: 5S ribosomal RNA [K01981]
  139146691: 5S ribosomal RNA [K01981]
  139146692: 5S ribosomal RNA [K01981]
  139146694: 5S ribosomal RNA [K01981]
  139146695: 5S ribosomal RNA [K01981]
  139146696: 5S ribosomal RNA [K01981]
  139146697: 5S ribosomal RNA [K01981]
  139146698: 5S ribosomal RNA [K01981]
  139146699: 5S ribosomal RNA [K01981]
  139146700: 5S ribosomal RNA [K01981]
  139146701: 5S ribosomal RNA [K01981]
  139146702: 5S ribosomal RNA [K01981]
  139146703: 5S ribosomal RNA [K01981]
  139146705: 5S ribosomal RNA [K01981]
  139146706: 5S ribosomal RNA [K01981]
  139146707: 5S ribosomal RNA [K01981]
  139146708: 5S ribosomal RNA [K01981]
  139146709: 5S ribosomal RNA [K01981]
  139146710: 5S ribosomal RNA [K01981]
  139146711: 5S ribosomal RNA [K01981]
  139146712: 5S ribosomal RNA [K01981]
  139146713: 5S ribosomal RNA [K01981]
  139146714: 5S ribosomal RNA [K01981]
  139146715: 5S ribosomal RNA [K01981]
  139146716: 5S ribosomal RNA [K01981]
  139146717: 5S ribosomal RNA [K01981]
  139146718: 5S ribosomal RNA [K01981]
  139146719: 5S ribosomal RNA [K01981]
  139146721: 5S ribosomal RNA [K01981]
  139146722: 5S ribosomal RNA [K01981]
  139146723: 5S ribosomal RNA [K01981]
  139146724: 5S ribosomal RNA [K01981]
  139146725: 5S ribosomal RNA [K01981]
  139146726: 5S ribosomal RNA [K01981]
  139146727: 5S ribosomal RNA [K01981]
  139146728: 5S ribosomal RNA [K01981]
  139146729: 5S ribosomal RNA [K01981]
  139146730: 5S ribosomal RNA [K01981]
  139146731: 5S ribosomal RNA [K01981]
  139146732: 5S ribosomal RNA [K01981]
  139146733: 5S ribosomal RNA [K01981]
  139146734: 5S ribosomal RNA [K01981]
  139146735: 5S ribosomal RNA [K01981]
  139146737: 5S ribosomal RNA [K01981]
  139146738: 5S ribosomal RNA [K01981]
  139146739: 5S ribosomal RNA [K01981]
  139146740: 5S ribosomal RNA [K01981]
  139146741: 5S ribosomal RNA [K01981]
  139146742: 5S ribosomal RNA [K01981]
  139146743: 5S ribosomal RNA [K01981]
  139146744: 5S ribosomal RNA [K01981]
  139146745: 5S ribosomal RNA [K01981]
  139146746: 5S ribosomal RNA [K01981]
  139146747: 5S ribosomal RNA [K01981]
  139146748: 5S ribosomal RNA [K01981]
  139146749: 5S ribosomal RNA [K01981]
  139146750: 5S ribosomal RNA [K01981]
  139146751: 5S ribosomal RNA [K01981]
  139146753: 5S ribosomal RNA [K01981]
  139146754: 5S ribosomal RNA [K01981]
  139146755: 5S ribosomal RNA [K01981]
  139146756: 5S ribosomal RNA [K01981]
  139146757: 5S ribosomal RNA [K01981]
  139146758: 5S ribosomal RNA [K01981]
  139146759: 5S ribosomal RNA [K01981]
  139146760: 5S ribosomal RNA [K01981]
  139146761: 5S ribosomal RNA [K01981]
  139146762: 5S ribosomal RNA [K01981]
  139146763: 5S ribosomal RNA [K01981]
  139146764: 5S ribosomal RNA [K01981]
  139146765: 5S ribosomal RNA [K01981]
  139146766: 5S ribosomal RNA [K01981]
  139146767: 5S ribosomal RNA [K01981]
  139146768: 5S ribosomal RNA [K01981]
  139146769: 5S ribosomal RNA [K01981]
  139146770: 5S ribosomal RNA [K01981]
  139146771: 5S ribosomal RNA [K01981]
  139146772: 5S ribosomal RNA [K01981]
  139146773: 5S ribosomal RNA [K01981]
  139146774: 5S ribosomal RNA [K01981]
  139146775: 5S ribosomal RNA [K01981]
  139146776: 5S ribosomal RNA [K01981]
  139146777: 5S ribosomal RNA [K01981]
  139146779: 5S ribosomal RNA [K01981]
  139146780: 5S ribosomal RNA [K01981]
  139146781: 5S ribosomal RNA [K01981]
  139146782: 5S ribosomal RNA [K01981]
  139146783: 5S ribosomal RNA [K01981]
  139146784: 5S ribosomal RNA [K01981]
  139146785: 5S ribosomal RNA [K01981]
  139146786: 5S ribosomal RNA [K01981]
  139146787: 5S ribosomal RNA [K01981]
  139146788: 5S ribosomal RNA [K01981]
  139146789: 5S ribosomal RNA [K01981]
  139146790: 5S ribosomal RNA [K01981]
  139146791: 5S ribosomal RNA [K01981]
  139146792: 5S ribosomal RNA [K01981]
  139146793: 5S ribosomal RNA [K01981]
  139146795: 5S ribosomal RNA [K01981]
  139146796: 5S ribosomal RNA [K01981]
  139146797: 5S ribosomal RNA [K01981]
  139146798: 5S ribosomal RNA [K01981]
  139146799: 5S ribosomal RNA [K01981]
  139146800: 5S ribosomal RNA [K01981]
  139146801: 5S ribosomal RNA [K01981]
  139146802: 5S ribosomal RNA [K01981]
  139146803: 5S ribosomal RNA [K01981]
  139146804: 5S ribosomal RNA [K01981]
  139146805: 5S ribosomal RNA [K01981]
  139146806: 5S ribosomal RNA [K01981]
  139146807: 5S ribosomal RNA [K01981]
  139146808: 5S ribosomal RNA [K01981]
  139146809: 5S ribosomal RNA [K01981]
  139146810: 5S ribosomal RNA [K01981]
  139146811: 5S ribosomal RNA [K01981]
  139146812: 5S ribosomal RNA [K01981]
  139146813: 5S ribosomal RNA [K01981]
  139146814: 5S ribosomal RNA [K01981]
  139146815: 5S ribosomal RNA [K01981]
  139146816: 5S ribosomal RNA [K01981]
  139146817: 5S ribosomal RNA [K01981]
  139146818: 5S ribosomal RNA [K01981]
  139146819: 5S ribosomal RNA [K01981]
  139146821: 5S ribosomal RNA [K01981]
  139146822: 5S ribosomal RNA [K01981]
  139146823: 5S ribosomal RNA [K01981]
  139146824: 5S ribosomal RNA [K01981]
  139146825: 5S ribosomal RNA [K01981]
  139146826: 5S ribosomal RNA [K01981]
  139146827: 5S ribosomal RNA [K01981]
  139146828: 5S ribosomal RNA [K01981]
  139146829: 5S ribosomal RNA [K01981]
  139146830: 5S ribosomal RNA [K01981]
  139146832: 5S ribosomal RNA [K01981]
  139146833: 5S ribosomal RNA [K01981]
  139146834: 5S ribosomal RNA [K01981]
  139146835: 5S ribosomal RNA [K01981]
  139146836: 5S ribosomal RNA [K01981]
  139146838: 5S ribosomal RNA [K01981]
  139146839: 5S ribosomal RNA [K01981]
  139146840: 5S ribosomal RNA [K01981]
  139146841: 5S ribosomal RNA [K01981]
  139146842: 5S ribosomal RNA [K01981]
  139146843: 5S ribosomal RNA [K01981]
  139146844: 5S ribosomal RNA [K01981]
  139146845: 5S ribosomal RNA [K01981]
  139146846: 5S ribosomal RNA [K01981]
  139146847: 5S ribosomal RNA [K01981]
  139146849: 5S ribosomal RNA [K01981]
  139146850: 5S ribosomal RNA [K01981]
  139146851: 5S ribosomal RNA [K01981]
  139146852: 5S ribosomal RNA [K01981]
  139146853: 5S ribosomal RNA [K01981]
  139146854: 5S ribosomal RNA [K01981]
  139146855: 5S ribosomal RNA [K01981]
  139146856: 5S ribosomal RNA [K01981]
  139146857: 5S ribosomal RNA [K01981]
  139146858: 5S ribosomal RNA [K01981]
  139146859: 5S ribosomal RNA [K01981]
  139146860: 5S ribosomal RNA [K01981]
  139146861: 5S ribosomal RNA [K01981]
  139146862: 5S ribosomal RNA [K01981]
  139146863: 5S ribosomal RNA [K01981]
  139146865: 5S ribosomal RNA [K01981]
  139146866: 5S ribosomal RNA [K01981]
  139146867: 5S ribosomal RNA [K01981]
  139146868: 5S ribosomal RNA [K01981]
  139146869: 5S ribosomal RNA [K01981]
  139146870: 5S ribosomal RNA [K01981]
  139146871: 5S ribosomal RNA [K01981]
  139146872: 5S ribosomal RNA [K01981]
  139146873: 5S ribosomal RNA [K01981]
  139146874: 5S ribosomal RNA [K01981]
  139146875: 5S ribosomal RNA [K01981]
  139146876: 5S ribosomal RNA [K01981]
  139146883: 5S ribosomal RNA [K01981]
  139146895: 5S ribosomal RNA [K01981]
  139146903: 5S ribosomal RNA [K01981]
  139146906: 5S ribosomal RNA [K01981]
  139146907: 5S ribosomal RNA [K01981]
  139150737: 5S ribosomal RNA [K01981]
  139150744: 5S ribosomal RNA [K01981]
  139150745: 5S ribosomal RNA [K01981]
  139150746: 5S ribosomal RNA [K01981]
  139137844: 5.8S ribosomal RNA [K01986]
  139137849: 5.8S ribosomal RNA [K01986]
  139151790: small ribosomal subunit protein uS2-like [K02998]
  139151527: small ribosomal subunit protein uS5 [K02981]
  139131472: small ribosomal subunit protein uS3A [K02985]
  139130758: small ribosomal subunit protein eS1-like [K02984]
  139141774: small ribosomal subunit protein eS4 [K02987]
  139114637: small ribosomal subunit protein uS7 isoform X1 [K02989]
  139121105: small ribosomal subunit protein eS6-like [K02991]
  139133933: small ribosomal subunit protein eS7 [K02993]
  139115807: small ribosomal subunit protein eS8-like [K02995]
  139152017: small ribosomal subunit protein uS4 [K02997]
  139129894: small ribosomal subunit protein eS10-like [K02947]
  139140249: small ribosomal subunit protein uS17-like isoform X1 [K02949]
  139133037: small ribosomal subunit protein eS12-like [K02951]
  139139824: small ribosomal subunit protein uS15 [K02953]
  139122869: small ribosomal subunit protein uS11 [K02955]
  139121938: small ribosomal subunit protein uS19-like isoform X1 [K02958]
  139150829: small ribosomal subunit protein uS8A [K02957]
  139132535: small ribosomal subunit protein uS9 [K02960]
  139132916: LOW QUALITY PROTEIN: small ribosomal subunit protein uS9-like [K02960]
  139121671: small ribosomal subunit protein eS17 [K02962]
  139152668: small ribosomal subunit protein uS13 [K02964]
  139129861: LOW QUALITY PROTEIN: small ribosomal subunit protein eS19-like [K02966]
  139132826: small ribosomal subunit protein uS10 [K02969]
  139133684: small ribosomal subunit protein eS21-like [K02971]
  139135718: small ribosomal subunit protein uS12 [K02973]
  139123248: small ribosomal subunit protein eS24-like [K02974]
  139116227: small ribosomal subunit protein eS25-like [K02975]
  139143753: small ribosomal subunit protein eS26 [K02976]
  139124850: small ribosomal subunit protein eS27 isoform X1 [K02978]
  139149316: ubiquitin-ribosomal protein eS31 fusion protein [K02977]
  139150437: LOW QUALITY PROTEIN: ubiquitin-like FUBI-ribosomal protein eS30 fusion protein [K02983]
  139122747: small ribosomal subunit protein RACK1 [K14753]
  139114633: small ribosomal subunit protein uS2m-like isoform X1 [K02967]
  139150198: small ribosomal subunit protein uS5m-like [K02988]
  139142843: small ribosomal subunit protein bS6m-like [K02990]
  139142849: small ribosomal subunit protein bS6m-like [K02990]
  139151300: small ribosomal subunit protein uS9m-like [K02996]
  139148955: small ribosomal subunit protein uS10m-like [K02946]
  139148956: small ribosomal subunit protein uS10m-like isoform X1 [K02946]
  139121796: small ribosomal subunit protein uS11m-like [K02948]
  139150144: small ribosomal subunit protein uS12m-like [K02950]
  139115779: LOW QUALITY PROTEIN: small ribosomal subunit protein uS14m-like [K02954]
  139142136: small ribosomal subunit protein uS15m-like isoform X1 [K02956]
  139121897: small ribosomal subunit protein bS16m-like [K02959]
  139148184: small ribosomal subunit protein uS17m-like [K02961]
  139119867: small ribosomal subunit protein bS18m-like [K02963]
  139149785: large ribosomal subunit protein mL66-like [K02963]
  139114453: small ribosomal subunit protein mS40-like [K16174]
  139137367: small ribosomal subunit protein mS22-like [K17401]
  139144871: small ribosomal subunit protein mS23-like [K17402]
  139123036: small ribosomal subunit protein uS3mA-like [K17403]
  139134895: small ribosomal subunit protein mS25-like [K17404]
  139119904: small ribosomal subunit protein mS26-like [K17405]
  139121981: small ribosomal subunit protein mS27-like [K17406]
  139115265: small ribosomal subunit protein bS1m-like [K17407]
  139121182: small ribosomal subunit protein mS29-like [K17408]
  139121566: large ribosomal subunit protein mL65-like [K17409]
  139142480: small ribosomal subunit protein mS31-like [K17410]
  139135931: small ribosomal subunit protein mS33-like [K17411]
  139150909: small ribosomal subunit protein mS34-like [K17412]
  139122556: small ribosomal subunit protein mS35-like isoform X1 [K17413]
  139121880: alpha-ketoglutarate dehydrogenase component 4-like isoform X1 [K17414]
  139151039: LOW QUALITY PROTEIN: large ribosomal subunit protein uL3-like [K02925]
  139151040: large ribosomal subunit protein uL3-like [K02925]
  139117139: large ribosomal subunit protein uL4A-like [K02930]
  139114048: large ribosomal subunit protein uL18-like [K02932]
  139145244: large ribosomal subunit protein eL6-like [K02934]
  139116209: LOW QUALITY PROTEIN: large ribosomal subunit protein uL30-like [K02937]
  139145929: LOW QUALITY PROTEIN: large ribosomal subunit protein uL30-like [K02937]
  139152594: large ribosomal subunit protein eL8-like [K02936]
  139119472: large ribosomal subunit protein uL2 [K02938]
  139131069: LOW QUALITY PROTEIN: large ribosomal subunit protein uL6-like [K02940]
  139131090: large ribosomal subunit protein uL6-like [K02940]
  139151599: large ribosomal subunit protein uL16-like [K02866]
  139120237: large ribosomal subunit protein uL1-like [K02865]
  139115793: large ribosomal subunit protein uL5 isoform X1 [K02868]
  139140004: large ribosomal subunit protein uL11-like [K02870]
  139140042: large ribosomal subunit protein uL11-like [K02870]
  139117433: large ribosomal subunit protein eL13-like [K02873]
  139141791: large ribosomal subunit protein uL13-like [K02872]
  139140409: large ribosomal subunit protein eL14-like isoform X1 [K02875]
  139147185: large ribosomal subunit protein eL14-like [K02875]
  139139749: large ribosomal subunit protein eL15 [K02877]
  139121775: large ribosomal subunit protein uL22-like [K02880]
  139151047: large ribosomal subunit protein eL18-like [K02883]
  139135035: large ribosomal subunit protein eL20-like [K02882]
  139116222: large ribosomal subunit protein eL19-like [K02885]
  139131888: large ribosomal subunit protein eL21-like [K02889]
  139136715: large ribosomal subunit protein eL22-like [K02891]
  139126631: large ribosomal subunit protein uL14 [K02894]
  139144687: large ribosomal subunit protein uL23-like [K02893]
  139144698: large ribosomal subunit protein uL23-like [K02893]
  139121986: probable ribosome biogenesis protein RLP24 [K02896]
  139142500: large ribosomal subunit protein eL24-like [K02896]
  139120050: large ribosomal subunit protein uL24-like [K02898]
  139141341: large ribosomal subunit protein eL27 [K02901]
  139138892: large ribosomal subunit protein uL15-like isoform X1 [K02900]
  139114771: large ribosomal subunit protein eL28-like [K02903]
  139115603: large ribosomal subunit protein eL30-like [K02908]
  139131645: large ribosomal subunit protein eL31-like [K02910]
  139141099: large ribosomal subunit protein eL32-like [K02912]
  139123130: large ribosomal subunit protein eL34-like isoform X1 [K02915]
  139152488: large ribosomal subunit protein uL29-like [K02918]
  139118958: large ribosomal subunit protein eL33-like [K02917]
  139122110: large ribosomal subunit protein eL36-like [K02920]
  139139035: large ribosomal subunit protein eL37A-like [K02922]
  139140566: large ribosomal subunit protein eL43 [K02921]
  139151988: large ribosomal subunit protein eL38 [K02923]
  139116246: ubiquitin-ribosomal protein eL40 fusion protein [K02927]
  139140019: large ribosomal subunit protein eL42-like [K02929]
  139140055: large ribosomal subunit protein eL42-like isoform X1 [K02929]
  139116000: large ribosomal subunit protein uL10-like [K02941]
  139130169: large ribosomal subunit protein P1-like [K02942]
  139130175: large ribosomal subunit protein P1-like [K02942]
  139145082: large ribosomal subunit protein P2-like [K02943]
  139122717: large ribosomal subunit protein uL1m-like [K02863]
  139135959: large ribosomal subunit protein uL2m-like [K02886]
  139148635: large ribosomal subunit protein uL3m-like isoform X1 [K02906]
  139149966: large ribosomal subunit protein uL4m-like [K02926]
  139124904: large ribosomal subunit protein bL9m-like [K02939]
  139124956: large ribosomal subunit protein bL9m-like [K02939]
  139143847: large ribosomal subunit protein uL10m-like [K02864]
  139149432: large ribosomal subunit protein uL11m-like [K02867]
  139151608: large ribosomal subunit protein bL12m-like [K02935]
  139133527: large ribosomal subunit protein uL13m-like [K02871]
  139149675: large ribosomal subunit protein uL14m-like [K02874]
  139133018: large ribosomal subunit protein uL15m-like [K02876]
  139145536: LOW QUALITY PROTEIN: large ribosomal subunit protein uL16m-like [K02878]
  139126355: large ribosomal subunit protein bL17m-like [K02879]
  139145229: large ribosomal subunit protein uL18m-like [K02881]
  139142144: large ribosomal subunit protein bL19m-like [K02884]
  139136900: large ribosomal subunit protein bL20m-like [K02887]
  139116071: large ribosomal subunit protein bL21m-like [K02888]
  139131336: large ribosomal subunit protein uL22m-like [K02890]
  139131387: large ribosomal subunit protein uL22m-like [K02890]
  139118564: large ribosomal subunit protein uL23m-like [K02892]
  139118589: LOW QUALITY PROTEIN: large ribosomal subunit protein uL23m-like [K02892]
  139121991: large ribosomal subunit protein uL24m-like [K02895]
  139151933: large ribosomal subunit protein bL27-like [K02899]
  139131590: large ribosomal subunit protein bL28m-like [K02902]
  139130867: large ribosomal subunit protein uL30m-like [K02907]
  139117022: large ribosomal subunit protein bL32m-like [K02911]
  139120364: large ribosomal subunit protein bL35m-like [K02916]
  139127386: LOW QUALITY PROTEIN: large ribosomal subunit protein mL37-like [K17418]
  139147457: large ribosomal subunit protein mL38-like [K17419]
  139129652: large ribosomal subunit protein mL39-like [K17420]
  139126271: large ribosomal subunit protein mL40-like isoform X1 [K17421]
  139129929: large ribosomal subunit protein mL41-like [K17422]
  139135049: large ribosomal subunit protein mL42-like [K17423]
  139135061: large ribosomal subunit protein mL42-like [K17423]
  139119879: large ribosomal subunit protein mL43-like [K17424]
  139144924: large ribosomal subunit protein mL44-like [K17425; EC 3.1.26.-]
  139146026: large ribosomal subunit protein mL44-like [K17425; EC 3.1.26.-]
  139117016: large ribosomal subunit protein mL45-like [K17426]
  139135813: large ribosomal subunit protein mL46-like [K17427]
  139137685: large ribosomal subunit protein uL29m-like [K17428]
  139150469: large ribosomal subunit protein mL48-like [K17429]
  139150436: large ribosomal subunit protein mL49-like [K17430]
  139145095: large ribosomal subunit protein mL50-like [K17431]
  139137124: large ribosomal subunit protein mL51-like [K17432]
  139148595: large ribosomal subunit protein mL52-like [K17433]
  139115644: large ribosomal subunit protein mL53-like [K17434]
